CKMT2
Organism: Homo sapiens
Evidence: text mining, prediction, high-throughput screens or automatic expansion of pathway diagrams; not curated as such by hand
Identifier: P17540
Protein name: Creatine kinase S-type, mitochondrial

Text-mined or predicted regulation:
1. MYOD1 (Myoblast determination protein 1) induces transcription of CKMT2 [ExTRI; PMID 20053730]
2. Transcription factors without a cited paper, each regulates transcription of CKMT2: PRDM14, STAT1 [PAZAR, DoRothEA confidence D]